Protein translocation > chloroplast > inner envelope Sec2 post-import insertion system > component SecE2
Chenopodium quinoa, MapMan bin assignment (PLAZA 5.0)

Identifier: 23.1.4.3
Parent bin: Protein translocation > chloroplast > inner envelope Sec2 post-import insertion system

Genes assigned to this bin (2):
- AUR62010011
- LOC110738953 (uncharacterized LOC110738953)
